Anxa3
Organism: Mus musculus (translated from human by orthology)
Identifier: O35639
Protein name: Annexin A3

Regulation collected from pathway and interaction resources:
- Ar (Androgen receptor) regulates transcription of Anxa3 [HTRIdb; PMID 20610535]
- Prdm14 (PR domain zinc finger protein 14) regulates transcription of Anxa3 [HOCOMOCO, PAZAR, DoRothEA confidence C; PMID 20953172]
- Binding partners, no direction known: Emg1 [HPRD, SPIKE; PMID 16169070, 17145710]; Igsf21 [HPRD, SPIKE; PMID 16169070, 17145710]; Tp53 [HPRD, SPIKE; PMID 16169070, 16713569]; Ubr1 [HPRD, SPIKE; PMID 16169070]; Unc119 [HPRD, SPIKE; PMID 16169070]